Transport, Outer Membrane in Rhodanobacter denitrificans 2APBS1
Subsystem of EMBL GEMs Rhodanobacter denitrificans 2APBS1, a genome-scale metabolic model of Rhodanobacter denitrificans 2APBS1. It holds 30 reactions and 11 genes.
The model file names no subsystems; reactions are grouped by the subsystem or pathway that their identifiers have in BiGG, VMH, KEGG or MetaCyc, so a group may be only a fragment of its pathway.

1. 1,4-alpha-D-glucan transport via diffusion (extracellular to periplasm) irreversible (14GLUCANtexi), EC 2.4.1.161
   1,4-alpha-D-glucan [extracellular space] → 1,4-alpha-D-glucan [periplasm]

2. 3,4DHBZt2 (3_4DHBZt2)
   3,4-Dihydroxybenzoate [extracellular space] ⇌ 3,4-Dihydroxybenzoate [periplasm]
   Genes: LRK52_RS15355 [WP_015448820_1]

3. 3OXOADPt LPAREN ex RPAREN (3OXOADPt_ex)
   3-Oxoadipate [extracellular space] ⇌ 3-Oxoadipate [periplasm]

4. 4-hydroxybenzaldehyde transport via diffusion (extracellular to periplasm) (4HBALDtex)
   4-Hydroxybenzaldehyde [extracellular space] ⇌ 4-Hydroxybenzaldehyde [periplasm]
   Genes: LRK52_RS07780 [WP_007509871_1]

5. 4-Hydroxybenzoate transport (extracellular) (4HBZtex)
   4-Hydroxybenzoate [extracellular space] ⇌ 4-Hydroxybenzoate [periplasm]
   Genes: LRK52_RS07780 [WP_007509871_1]

6. Arsenate transporter (extracellular to periplasm) (ASO4tex)
   Arsenate [extracellular space] ⇌ Arsenate [periplasm]
   Genes: LRK52_RS07780 [WP_007509871_1]

7. Benzaldehyde transport via diffusion (Extra-organism to periplasm) (BZALtex)
   Benzaldehyde [periplasm] ⇌ Benzaldehyde [extracellular space]
   Genes: LRK52_RS07780 [WP_007509871_1]

8. Benzoate transport via diffusion (extracellular to periplasm) (BZtex)
   Benzoate [extracellular space] ⇌ Benzoate [periplasm]
   Genes: LRK52_RS07780 [WP_007509871_1]

9. Deoxyadenosine transport via diffusion (extracellular to periplasm) (DADNtex)
   Deoxyadenosine [extracellular space] ⇌ Deoxyadenosine [periplasm]

10. Deoxycytidine transport via diffusion (extracellular to periplasm) (DCYTtex)
   Deoxycytidine [extracellular space] ⇌ Deoxycytidine [periplasm]

11. Fatty acid (dodecanoate) transport via facilitated irreversible diffusion (extracellular to periplasm) (DDCAtexi)
   Dodecanoate (n-C12:0) [extracellular space] → Dodecanoate (n-C12:0) [periplasm]
   Genes: WP_015446554.1

12. Deoxyuridine transport via diffusion (extracellular to periplasm) (DURItex)
   Deoxyuridine [extracellular space] ⇌ Deoxyuridine [periplasm]

13. Fe-enterobactin transport via ton system (extracellular) (FEENTERtonex)
   Fe-enterobactin [extracellular space] + H+ [periplasm] → H+ [cytosol] + Fe-enterobactin [periplasm]
   Genes: tolQ [WP_007507311_1] and LRK52_RS00040 [WP_007510046_1] and WP_015446812.1 and WP_015448171.1

14. Guanine transport via diffusion (extracellular to periplasm) (GUAtex)
   Guanine [extracellular space] ⇌ Guanine [periplasm]
   Genes: LRK52_RS07780 [WP_007509871_1]

15. Hexadecanoate transport via facilitated irreversible diffusion (extracellular to periplasm) (HDCAtexi)
   Hexadecanoate (n-C16:0) [extracellular space] → Hexadecanoate (n-C16:0) [periplasm]
   Genes: WP_015446554.1

16. Hexadecenoate transport via facilitated irreversible diffusion (extracellular to periplasm) (HDCEAtexi)
   Hexadecenoate (n-C16:1) [extracellular space] → Hexadecenoate (n-C16:1) [periplasm]
   Genes: WP_015446554.1

17. 4-hydroxyphenylacetate transport via diffusion (extracellular to periplasm) (HPAtex)
   4-Hydroxyphenylacetate [extracellular space] ⇌ 4-Hydroxyphenylacetate [periplasm]

18. Isobutyrate transport via diffusion (extracellular to periplasm) (IBTtex)
   Isobutyrate [extracellular space] ⇌ Isobutyrate [periplasm]
   Genes: LRK52_RS07780 [WP_007509871_1]

19. KDO(2)-lipid IV A transport via vector (periplasm to extracellular) (K2L4Atex)
   KDO(2)-lipid IV(A) [periplasm] → KDO(2)-lipid IV(A) [extracellular space]

20. Octadecanoate transport via facilitated irreversible diffusion (extracellular to periplasm) (OCDCAtexi)
   Octadecanoate (n-C18:0) [extracellular space] → Octadecanoate (n-C18:0) [periplasm]
   Genes: WP_015446554.1

21. Octadecenoate (n-C18:1) transport via facilitated irreversible diffusion (extracellular to periplasm) (OCDCEAtexi)
   Octadecenoate (n-C18:1) [extracellular space] → Octadecenoate (n-C18:1) [periplasm]
   Genes: WP_015446554.1

22. Oxalate:Formate antiporter (extracellular to periplasm) (OXFOtex)
   Oxalate [extracellular space] ⇌ Oxalate [periplasm]
   Genes: LRK52_RS07780 [WP_007509871_1]

23. Salmochelin S4 Fe III transport via ton system extracellular (SALCHS4FEtonex)
   H+ [periplasm] + Salmochelin-S4-Fe-III [extracellular space] → H+ [cytosol] + Salmochelin-S4-Fe-III [periplasm]
   Genes: (tolQ [WP_007507311_1] and WP_007509791.1 and LRK52_RS00040 [WP_007510046_1] and WP_015446812.1) or (tolQ [WP_007507311_1] and LRK52_RS00040 [WP_007510046_1] and WP_015446812.1 and WP_015448171.1)

24. Toluene  outer membrane porin transport (TOLtex)
   Toluene [extracellular space] ⇌ Toluene [periplasm]
   Genes: LRK52_RS07780 [WP_007509871_1]

25. Tetradecanoate transport via facilitated irreversible diffusion (extracellular to periplasm) (TTDCAtexi)
   Tetradecanoate (n-C14:0) [extracellular space] → Tetradecanoate (n-C14:0) [periplasm]
   Genes: WP_015446554.1

26. Tetradecenoate transport via facilitated irreversible diffusion (extracellular to periplasm) (TTDCEAtexi)
   Tetradecenoate (n-C14:1) [extracellular space] → Tetradecenoate (n-C14:1) [periplasm]
   Genes: WP_015446554.1

27. Novobiocin transport via diffusion (extracellular to periplasm) (NOVBCNtex)
   Novobiocin [extracellular space] ⇌ Novobiocin [periplasm]
   Genes: none (spontaneous)

28. Novobiocin transport via TolC system (NOVBCNtpp)
   H+ [periplasm] + Novobiocin [periplasm] → H+ [cytosol] + Novobiocin [extracellular space]
   Genes: LRK52_RS06390 [WP_007512811_1] and WP_007514192.1 and WP_015447265.1

29. Rifampin transport via diffusion (extracellular to periplasm) (RFAMPtex)
   Rifampin [extracellular space] ⇌ Rifampin [periplasm]
   Genes: none (spontaneous)

30. Rifampin transport via TolC system (RFAMPtpp)
   H+ [periplasm] + Rifampin [periplasm] → H+ [cytosol] + Rifampin [extracellular space]
   Genes: LRK52_RS06390 [WP_007512811_1] and WP_007514192.1 and WP_015447265.1

Genes: LRK52_RS15355, LRK52_RS07780, WP_015446554.1, tolQ, LRK52_RS00040, WP_015446812.1, WP_015448171.1, LRK52_RS06390, WP_007514192.1, WP_015447265.1, WP_007509791.1